L-serine biosynthesis in Nocardioides ginsengisegetis

Class: Amino-acid biosynthesis. Proteins placed by automatic annotation (unreviewed entries).

Sub-pathway: L-serine from 3-phospho-D-glycerate
Step 1 of 3: phosphoglycerate dehydrogenase (EC 1.1.1.95); 2-oxoglutarate reductase (EC 1.1.1.399). Genes: FB382_000300 (A0A7W3IWT0), FB382_002499 (A0A7W3PA45)
  (2R)-3-phosphoglycerate + NAD(+) = 3-phosphooxypyruvate + NADH + H(+) [RHEA:12641]
  (R)-2-hydroxyglutarate + NAD(+) = 2-oxoglutarate + NADH + H(+) [RHEA:49612]
Step 2 of 3: phosphoserine transaminase (EC 2.6.1.52). Genes: serC (FB382_003335, A0A7W3J2N9)
  O-phospho-L-serine + 2-oxoglutarate = 3-phosphooxypyruvate + L-glutamate [RHEA:14329]
  4-(phosphooxy)-L-threonine + 2-oxoglutarate = (R)-3-hydroxy-2-oxo-4-phosphooxybutanoate + L-glutamate [RHEA:16573]
Step 3 of 3: phosphoserine phosphatase (EC 3.1.3.3). Genes: FB382_001798 (A0A7W3IZJ7)
  O-phospho-L-serine + H2O = L-serine + phosphate [RHEA:21208]
  O-phospho-D-serine + H2O = D-serine + phosphate [RHEA:24873]
